Organism: Segniliparus rotundus DSM 44985, genome GCF_000092825.1 (Actinomycetota); 2 of 2 orthologous groups of one pathway present.

- AdhE, Succinate-semialdehyde dehydrogenase (COG1012; EC 1.2.1.16): SROT_RS01615 (WP_013137263.1, 516 aa), SROT_RS03390 (WP_013137611.1, 509 aa), SROT_RS07415 (WP_013138397.1, 457 aa), SROT_RS09465 (WP_013138805.1, 472 aa), SROT_RS09680 (WP_013138848.1, 518 aa), SROT_RS10085 (WP_013138928.1, 495 aa), SROT_RS10280 (WP_187288028.1, 515 aa), SROT_RS12385 (WP_013139366.1, 505 aa), SROT_RS14000 (WP_013139675.1, 542 aa)
- PutA, Proline dehydrogenase (COG0506; EC 1.5.5.2): SROT_RS13995 (WP_013139674.1, 329 aa)

Pathway or system: Proline degradation.
